Chorismate biosynthesis in Vreelandella rituensis

Class: Metabolic intermediate biosynthesis. Proteins placed by automatic annotation (unreviewed entries).

Sub-pathway: chorismate from D-erythrose 4-phosphate and phosphoenolpyruvate
Step 1 of 7: 3-deoxy-7-phosphoheptulonate synthase (EC 2.5.1.54). Genes: DU506_13045 (A0A368TZS4), DU506_05545 (A0A368U6Q2)
  D-erythrose 4-phosphate + phosphoenolpyruvate + H2O = 7-phospho-2-dehydro-3-deoxy-D-arabino-heptonate + phosphate [RHEA:14717]
Step 2 of 7: 3-dehydroquinate synthase (EC 4.2.3.4). Genes: aroB (DU506_10550, A0A368U5H2)
  7-phospho-2-dehydro-3-deoxy-D-arabino-heptonate = 3-dehydroquinate + phosphate [RHEA:21968]
Step 3 of 7: 3-dehydroquinate dehydratase (EC 4.2.1.10). Genes: aroQ (DU506_02580, A0A368U8K6)
  3-dehydroquinate = 3-dehydroshikimate + H2O [RHEA:21096]
Step 4 of 7: shikimate dehydrogenase (NADP(+)) (EC 1.1.1.25). Genes: aroE (DU506_07455, A0A368UB87)
  shikimate + NADP(+) = 3-dehydroshikimate + NADPH + H(+) [RHEA:17737]
Step 5 of 7: shikimate kinase (EC 2.7.1.71). Genes: aroK (DU506_10545, A0A368U3E4)
  shikimate + ATP = 3-phosphoshikimate + ADP + H(+) [RHEA:13121]
Step 6 of 7: 3-phosphoshikimate 1-carboxyvinyltransferase (EC 2.5.1.19). Genes: aroA (DU506_06920, A0A368U945)
  3-phosphoshikimate + phosphoenolpyruvate = 5-O-(1-carboxyvinyl)-3-phosphoshikimate + phosphate [RHEA:21256]
Step 7 of 7: chorismate synthase (EC 4.2.3.5). Genes: aroC (DU506_11530, A0A368TZZ4)
  5-O-(1-carboxyvinyl)-3-phosphoshikimate = chorismate + phosphate [RHEA:21020]
